MapMan bin: Amino acid metabolism > biosynthesis > aspartate family > aspartate-derived amino acids > lysine > diaminopimelate decarboxylase
Species: Solanum tuberosum
Database: MapMan bin assignment (PLAZA 5.0)
Identifier: 4.1.2.2.3.5
Parent bin: Amino acid metabolism > biosynthesis > aspartate family > aspartate-derived amino acids > lysine

Genes assigned to this bin (1):
- LOC102593561 (diaminopimelate decarboxylase 1, chloroplastic-like)
